One subsystem of EMBL GEMs Hyphomicrobium sulfonivorans WDL6, a genome-scale metabolic model of Hyphomicrobium sulfonivorans WDL6: 111 reactions and 31 genes.
The model file names no subsystems; reactions are grouped by the subsystem or pathway that their identifiers have in BiGG, VMH, KEGG or MetaCyc, so a group may be only a fragment of its pathway.

1. 2-Acyl-sn-glycero-3-phosphatidate (n-C12:0) transporter via facilitated diffusion (periplasm)
   2-dodecanoyl-sn-glycerol 3-phosphate [periplasm] -> 2-dodecanoyl-sn-glycerol 3-phosphate [cytosol]

2. 2-Acyl-sn-glycero-3-phosphatidate (n-C14:0) transporter via facilitated diffusion (periplasm)
   2-tetradecanoyl-sn-glycerol 3-phosphate [periplasm] -> 2-tetradecanoyl-sn-glycerol 3-phosphate [cytosol]

3. 2-Acyl-sn-glycero-3-phosphatidate (n-C14:1) transporter via facilitated diffusion (periplasm)
   2-tetradec-7-enoyl-sn-glycerol 3-phosphate [periplasm] -> 2-tetradec-7-enoyl-sn-glycerol 3-phosphate [cytosol]

4. 2-Acyl-sn-glycero-3-phosphatidate (n-C16:0) transporter via facilitated diffusion (periplasm)
   2-hexadecanoyl-sn-glycerol 3-phosphate [periplasm] -> 2-hexadecanoyl-sn-glycerol 3-phosphate [cytosol]

5. 2-Acyl-sn-glycero-3-phosphatidate (n-C16:1) transporter via facilitated diffusion (periplasm)
   2-hexadec-9-enoyl-sn-glycerol 3-phosphate [periplasm] -> 2-hexadec-9-enoyl-sn-glycerol 3-phosphate [cytosol]

6. 2-Acyl-sn-glycero-3-phosphatidate (n-C18:0) transporter via facilitated diffusion (periplasm)
   2-octadecanoyl-sn-glycerol 3-phosphate [periplasm] -> 2-octadecanoyl-sn-glycerol 3-phosphate [cytosol]

7. 2-Acyl-sn-glycero-3-phosphatidate (n-C18:1) transporter via facilitated diffusion (periplasm)
   2-octadec-11-enoyl-sn-glycerol 3-phosphate [periplasm] -> 2-octadec-11-enoyl-sn-glycerol 3-phosphate [cytosol]

8. 2-Acyl-sn-glycero-3-phosphoethanolamine (n-C12:0) transporter via facilitated diffusion (periplasm)
   2-Acyl-sn-glycero-3-phosphoethanolamine (n-C12:0) [periplasm] -> 2-Acyl-sn-glycero-3-phosphoethanolamine (n-C12:0) [cytosol]

9. 2-Acyl-sn-glycero-3-phosphoethanolamine (n-C14:0) transporter via facilitated diffusion (periplasm)
   2-Acyl-sn-glycero-3-phosphoethanolamine (n-C14:0) [periplasm] -> 2-Acyl-sn-glycero-3-phosphoethanolamine (n-C14:0) [cytosol]

10. 2-Acyl-sn-glycero-3-phosphoethanolamine (n-C14:1) transporter via facilitated diffusion (periplasm)
   2-Acyl-sn-glycero-3-phosphoethanolamine (n-C14:1) [periplasm] -> 2-Acyl-sn-glycero-3-phosphoethanolamine (n-C14:1) [cytosol]

11. 2-Acyl-sn-glycero-3-phosphoethanolamine (n-C16:0) transporter via facilitated diffusion (periplasm)
   2-Acyl-sn-glycero-3-phosphoethanolamine (n-C16:0) [periplasm] -> 2-Acyl-sn-glycero-3-phosphoethanolamine (n-C16:0) [cytosol]

12. 2-Acyl-sn-glycero-3-phosphoethanolamine (n-C16:1) transporter via facilitated diffusion (periplasm)
   2-Acyl-sn-glycero-3-phosphoethanolamine (n-C16:1) [periplasm] -> 2-Acyl-sn-glycero-3-phosphoethanolamine (n-C16:1) [cytosol]

13. 2-Acyl-sn-glycero-3-phosphoethanolamine (n-C18:0) transporter via facilitated diffusion (periplasm)
   2-Acyl-sn-glycero-3-phosphoethanolamine (n-C18:0) [periplasm] -> 2-Acyl-sn-glycero-3-phosphoethanolamine (n-C18:0) [cytosol]

14. 2-Acyl-sn-glycero-3-phosphoethanolamine (n-C18:1) transporter via facilitated diffusion (periplasm)
   2-Acyl-sn-glycero-3-phosphoethanolamine (n-C18:1) [periplasm] -> 2-Acyl-sn-glycero-3-phosphoethanolamine (n-C18:1) [cytosol]

15. 2-Acyl-sn-glycero-3-phosphoglycerol (n-C12:0) transporter via facilitated diffusion (periplasm)
   2-Acyl-sn-glycero-3-phosphoglycerol (n-C12:0) [periplasm] -> 2-Acyl-sn-glycero-3-phosphoglycerol (n-C12:0) [cytosol]

16. 2-Acyl-sn-glycero-3-phosphoglycerol (n-C14:0) transporter via facilitated diffusion (periplasm)
   2-Acyl-sn-glycero-3-phosphoglycerol (n-C14:0) [periplasm] -> 2-Acyl-sn-glycero-3-phosphoglycerol (n-C14:0) [cytosol]

17. 2-Acyl-sn-glycero-3-phosphoglycerol (n-C14:1) transporter via facilitated diffusion (periplasm)
   2-Acyl-sn-glycero-3-phosphoglycerol (n-C14:1) [periplasm] -> 2-Acyl-sn-glycero-3-phosphoglycerol (n-C14:1) [cytosol]

18. 2-Acyl-sn-glycero-3-phosphoglycerol (n-C16:0) transporter via facilitated diffusion (periplasm)
   2-Acyl-sn-glycero-3-phosphoglycerol (n-C16:0) [periplasm] -> 2-Acyl-sn-glycero-3-phosphoglycerol (n-C16:0) [cytosol]

19. 2-Acyl-sn-glycero-3-phosphoglycerol (n-C16:1) transporter via facilitated diffusion (periplasm)
   2-Acyl-sn-glycero-3-phosphoglycerol (n-C16:1) [periplasm] -> 2-Acyl-sn-glycero-3-phosphoglycerol (n-C16:1) [cytosol]

20. 2-Acyl-sn-glycero-3-phosphoglycerol (n-C18:0) transporter via facilitated diffusion (periplasm)
   2-Acyl-sn-glycero-3-phosphoglycerol (n-C18:0) [periplasm] -> 2-Acyl-sn-glycero-3-phosphoglycerol (n-C18:0) [cytosol]

21. 2-Acyl-sn-glycero-3-phosphoglycerol (n-C18:1) transporter via facilitated diffusion (periplasm)
   2-Acyl-sn-glycero-3-phosphoglycerol (n-C18:1) [periplasm] -> 2-Acyl-sn-glycero-3-phosphoglycerol (n-C18:1) [cytosol]

22. 2DHGLCNkt tpp
   H+ [periplasm] + 2-Dehydro-D-gluconate [periplasm] -> H+ [cytosol] + 2-Dehydro-D-gluconate [cytosol]

23. Acetate reversible transport via proton symport (periplasm)
   Acetate [periplasm] + H+ [periplasm] <-> Acetate [cytosol] + H+ [cytosol]
   Genes: WP_068459016.1

24. Na+/Acetate symport (periplasm)
   Acetate [periplasm] + Sodium [periplasm] <-> Acetate [cytosol] + Sodium [cytosol]
   Genes: WP_068463353.1

25. Adenine transport via proton symport (reversible) (periplasm)
   Adenine [periplasm] + H+ [periplasm] <-> Adenine [cytosol] + H+ [cytosol]
   Genes: WP_068463790.1

26. 2-oxoglutarate reversible transport via symport (periplasm)
   2-Oxoglutarate [periplasm] + H+ [periplasm] <-> 2-Oxoglutarate [cytosol] + H+ [cytosol]
   Genes: WP_083509746.1

27. D-alanyl-D-alanine (DalaDala) transport via ABC system (periplasm)
   ATP [cytosol] + H2O [cytosol] + D-Alanyl-D-alanine [periplasm] -> ADP [cytosol] + D-Alanyl-D-alanine [cytosol] + H+ [cytosol] + Phosphate [cytosol]

28. Aspartate transport via proton symport (2 H) (periplasm)
   L-Aspartate [periplasm] + 2 H+ [periplasm] -> L-Aspartate [cytosol] + 2 H+ [cytosol]
   Genes: WP_068459016.1

29. Butanesulfonate transport via ABC system (periplasm)
   ATP [cytosol] + H2O [cytosol] + Butanesulfonate [periplasm] -> ADP [cytosol] + Butanesulfonate [cytosol] + H+ [cytosol] + Phosphate [cytosol]

30. Butyrate transport via proton symport, reversible (periplasm)
   Butyrate (n-C4:0) [periplasm] + H+ [periplasm] <-> Butyrate (n-C4:0) [cytosol] + H+ [cytosol]

31. Benzoate transport in via proton symport (periplasm)
   H+ [periplasm] + Benzoate [periplasm] -> H+ [cytosol] + Benzoate [cytosol]
   Genes: WP_068459016.1

32. Calcium transport via ABC system (periplasm), EC 3.6.3.8
   ATP [cytosol] + H2O [cytosol] + Calcium [periplasm] -> ADP [cytosol] + Calcium [cytosol] + H+ [cytosol] + Phosphate [cytosol]

33. CO2 transporter via diffusion (periplasm)
   CO2 [periplasm] <-> CO2 [cytosol]
   Genes: none (spontaneous)

34. L-carnitine outward transport (H+ antiport)
   L-Carnitine [periplasm] + H+ [periplasm] <-> L-Carnitine [cytosol] + H+ [cytosol]
   Genes: WP_068461910.1

35. Chromate transport via ABC system (periplasm)
   ATP [cytosol] + H2O [cytosol] + Chromate [periplasm] -> ADP [cytosol] + H+ [cytosol] + Phosphate [cytosol] + Chromate [cytosol]
   Genes: WP_068463106.1 and WP_068463111.1 and WP_068463112.1 and WP_068463113.1

36. Crotonobetaine transport via ABC system (periplasm)
   ATP [cytosol] + H2O [cytosol] + Crotonobetaine [periplasm] -> ADP [cytosol] + Crotonobetaine [cytosol] + H+ [cytosol] + Phosphate [cytosol]

37. Cronobetaine outward transport (H+ antiport)
   Crotonobetaine [periplasm] + H+ [periplasm] <-> Crotonobetaine [cytosol] + H+ [cytosol]
   Genes: WP_068461910.1

38. D-alanine transport in via proton symport (periplasm)
   D-Alanine [periplasm] + H+ [periplasm] -> D-Alanine [cytosol] + H+ [cytosol]

39. D-lactate transport via proton symport (periplasm)
   H+ [periplasm] + D-Lactate [periplasm] <-> H+ [cytosol] + D-Lactate [cytosol]
   Genes: WP_068459071.1

40. Ethanesulfonate transport via ABC system (periplasm)
   ATP [cytosol] + H2O [cytosol] + Ethanesulfonate [periplasm] -> ADP [cytosol] + Ethanesulfonate [cytosol] + H+ [cytosol] + Phosphate [cytosol]
   Genes: WP_068461493.1 and WP_068461563.1 and WP_083509607.1

41. Ethanol reversible transport via diffusion (periplasm)
   Ethanol [periplasm] <-> Ethanol [cytosol]
   Genes: none (spontaneous)

42. Fatty-acid--CoA ligase (isobutanoate transport via vectoral Co-A coupling)
   ATP [cytosol] + CoA [cytosol] + H+ [periplasm] + Isobutyrate [periplasm] -> AMP [cytosol] + H+ [cytosol] + Diphosphate [cytosol] + Isobutyryl-CoA [cytosol]
   Genes: WP_068459110.1

43. Fatty-acid--CoA ligase (butanoate transport via vectoral Co-A coupling)
   ATP [cytosol] + CoA [cytosol] + Butyrate (n-C4:0) [periplasm] + H+ [periplasm] -> AMP [cytosol] + Butanoyl-CoA [cytosol] + H+ [cytosol] + Diphosphate [cytosol]
   Genes: WP_068459110.1

44. Fatty-acid--CoA ligase (isovalerate transport via vectoral Co-A coupling)
   ATP [cytosol] + CoA [cytosol] + H+ [periplasm] + 3-Methylbutanoic acid [periplasm] -> AMP [cytosol] + H+ [cytosol] + Diphosphate [cytosol] + Isovaleryl-CoA [cytosol]
   Genes: WP_068459110.1

45. Enterochelin transport (secretion)
   Enterochelin [cytosol] + H+ [periplasm] -> H+ [cytosol] + Enterochelin [periplasm]
   Genes: WP_068462221.1

46. Fumarate transport via proton symport (2 H) (periplasm)
   Fumarate [periplasm] + 2 H+ [periplasm] -> Fumarate [cytosol] + 2 H+ [cytosol]
   Genes: WP_068459016.1

47. D-glucuronate transport via proton symport, reversible (periplasm)
   D-Glucuronate [periplasm] + H+ [periplasm] <-> D-Glucuronate [cytosol] + H+ [cytosol]

48. Glycolate transport via proton symport, reversible (periplasm)
   Glycolate [periplasm] + H+ [periplasm] <-> Glycolate [cytosol] + H+ [cytosol]
   Genes: WP_068459071.1

49. Glycolate transport via sodium symport (periplasm)
   Glycolate [periplasm] + Sodium [periplasm] -> Glycolate [cytosol] + Sodium [cytosol]
   Genes: WP_068463353.1

50. Glycerol transport via channel (periplasm)
   Glycerol [cytosol] <-> Glycerol [periplasm]
   Genes: none (spontaneous)

51. H2O transport via diffusion (periplasm)
   H2O [periplasm] <-> H2O [cytosol]
   Genes: WP_083509483.1 (can also be spontaneous)

52. Hexanoate transport via proton symport, reversible (periplasm)
   H+ [periplasm] + Hexanoate (n-C6:0) [periplasm] <-> H+ [cytosol] + Hexanoate (n-C6:0) [cytosol]

53. L-isoleucine transport via ABC system (periplasm)
   ATP [cytosol] + H2O [cytosol] + L-Isoleucine [periplasm] -> ADP [cytosol] + H+ [cytosol] + L-Isoleucine [cytosol] + Phosphate [cytosol]
   Genes: WP_068462410.1 and WP_068462412.1 and WP_068462414.1 and WP_068462419.1 and WP_083509693.1

54. Isethionate transport via ABC system (periplasm)
   ATP [cytosol] + H2O [cytosol] + Isethionic acid [periplasm] -> ADP [cytosol] + H+ [cytosol] + Isethionic acid [cytosol] + Phosphate [cytosol]
   Genes: WP_068461493.1 and WP_068461563.1 and WP_083509607.1

55. KDO(2)-lipid IV A transport via ABC system (periplasm)
   ATP [cytosol] + H2O [cytosol] + KDO(2)-lipid IV(A) [cytosol] -> ADP [cytosol] + H+ [cytosol] + Phosphate [cytosol] + KDO(2)-lipid IV(A) [periplasm]
   Genes: WP_068460991.1 or WP_083509494.1

56. L-leucine transport via ABC system (periplasm)
   ATP [cytosol] + H2O [cytosol] + L-Leucine [periplasm] -> ADP [cytosol] + H+ [cytosol] + L-Leucine [cytosol] + Phosphate [cytosol]
   Genes: (WP_068462410.1 and WP_068462412.1 and WP_068462414.1 and WP_083509693.1) or (WP_068462410.1 and WP_068462412.1 and WP_068462414.1 and WP_068462419.1 and WP_083509693.1)

57. L-lactate reversible transport via proton symport (periplasm)
   H+ [periplasm] + L-Lactate [periplasm] <-> H+ [cytosol] + L-Lactate [cytosol]
   Genes: WP_068459071.1

58. D-Malate transport via proton symport (2 H) (periplasm)
   2 H+ [periplasm] + D-Malate [periplasm] -> 2 H+ [cytosol] + D-Malate [cytosol]
   Genes: WP_068459016.1

59. Malate transport via proton symport (2 H) (periplasm)
   2 H+ [periplasm] + L-Malate [periplasm] -> 2 H+ [cytosol] + L-Malate [cytosol]
   Genes: WP_068459016.1

60. Methanol reversible transport via diffusion (periplasm)
   Methanol [periplasm] <-> Methanol [cytosol]
   Genes: none (spontaneous)

61. Methanesulfonate transport via ABC system (periplasm)
   ATP [cytosol] + H2O [cytosol] + Methanesulfonate [periplasm] -> ADP [cytosol] + H+ [cytosol] + Methanesulfonate [cytosol] + Phosphate [cytosol]
   Genes: WP_068461493.1 and WP_068461563.1 and WP_083509607.1

62. Oxaloacetate transport via proton symport 2 H  periplasm
   2 H+ [periplasm] + Oxaloacetate [periplasm] -> 2 H+ [cytosol] + Oxaloacetate [cytosol]
   Genes: WP_068459016.1

63. Orotate transport via proton symport (2 H) (periplasm)
   2 H+ [periplasm] + Orotate [periplasm] -> 2 H+ [cytosol] + Orotate [cytosol]
   Genes: WP_068459016.1

64. Oxalate:Formate antiporter (periplasm)
   Formate [cytosol] + Oxalate [periplasm] <-> Oxalate [cytosol] + Formate [periplasm]

65. Phosphatidate transport via ABC system (n-C12:0, periplasm)
   ATP [cytosol] + H2O [cytosol] + 1,2-didodecanoyl-sn-glycerol 3-phosphate [cytosol] -> ADP [cytosol] + H+ [cytosol] + Phosphate [cytosol] + 1,2-didodecanoyl-sn-glycerol 3-phosphate [periplasm]
   Genes: WP_068460991.1 or WP_083509494.1

66. Phosphatidate transport via ABC system (n-C14:0, periplasm)
   ATP [cytosol] + H2O [cytosol] + 1,2-ditetradecanoyl-sn-glycerol 3-phosphate [cytosol] -> ADP [cytosol] + H+ [cytosol] + Phosphate [cytosol] + 1,2-ditetradecanoyl-sn-glycerol 3-phosphate [periplasm]
   Genes: WP_068460991.1 or WP_083509494.1

67. Phosphatidate transport via ABC system (n-C14:1, periplasm)
   ATP [cytosol] + H2O [cytosol] + 1,2-ditetradec-7-enoyl-sn-glycerol 3-phosphate [cytosol] -> ADP [cytosol] + H+ [cytosol] + Phosphate [cytosol] + 1,2-ditetradec-7-enoyl-sn-glycerol 3-phosphate [periplasm]
   Genes: WP_068460991.1 or WP_083509494.1

68. Phosphatidate transport via ABC system (n-C16:0, periplasm)
   ATP [cytosol] + H2O [cytosol] + 1,2-dihexadecanoyl-sn-glycerol 3-phosphate [cytosol] -> ADP [cytosol] + H+ [cytosol] + Phosphate [cytosol] + 1,2-dihexadecanoyl-sn-glycerol 3-phosphate [periplasm]
   Genes: WP_068460991.1 or WP_083509494.1

69. Phosphatidate transport via ABC system (n-C16:1, periplasm)
   ATP [cytosol] + H2O [cytosol] + 1,2-dihexadec-9-enoyl-sn-glycerol 3-phosphate [cytosol] -> ADP [cytosol] + H+ [cytosol] + Phosphate [cytosol] + 1,2-dihexadec-9-enoyl-sn-glycerol 3-phosphate [periplasm]
   Genes: WP_068460991.1 or WP_083509494.1

70. Phosphatidate transport via ABC system (n-C18:0, periplasm)
   ATP [cytosol] + H2O [cytosol] + 1,2-dioctadecanoyl-sn-glycerol 3-phosphate [cytosol] -> ADP [cytosol] + H+ [cytosol] + Phosphate [cytosol] + 1,2-dioctadecanoyl-sn-glycerol 3-phosphate [periplasm]
   Genes: WP_068460991.1 or WP_083509494.1

71. Phosphatidate transport via ABC system (n-C18:1, periplasm)
   ATP [cytosol] + H2O [cytosol] + 1,2-dioctadec-11-enoyl-sn-glycerol 3-phosphate [cytosol] -> ADP [cytosol] + H+ [cytosol] + Phosphate [cytosol] + 1,2-dioctadec-11-enoyl-sn-glycerol 3-phosphate [periplasm]
   Genes: WP_068460991.1 or WP_083509494.1

72. Phosphatidylethanolamine transport via ABC system (n-C12:0, periplasm)
   ATP [cytosol] + H2O [cytosol] + Phosphatidylethanolamine (didodecanoyl, n-C12:0) [cytosol] -> ADP [cytosol] + H+ [cytosol] + Phosphate [cytosol] + Phosphatidylethanolamine (didodecanoyl, n-C12:0) [periplasm]
   Genes: WP_068460991.1 or WP_083509494.1

73. Phosphatidylethanolamine transport via ABC system (n-C14:0, periplasm)
   ATP [cytosol] + H2O [cytosol] + Phosphatidylethanolamine (ditetradecanoyl, n-C14:0) [cytosol] -> ADP [cytosol] + H+ [cytosol] + Phosphate [cytosol] + Phosphatidylethanolamine (ditetradecanoyl, n-C14:0) [periplasm]
   Genes: WP_068460991.1 or WP_083509494.1

74. Phosphatidylethanolamine transport via ABC system (n-C14:1, periplasm)
   ATP [cytosol] + H2O [cytosol] + Phosphatidylethanolamine (ditetradec-7-enoyl, n-C14:1) [cytosol] -> ADP [cytosol] + H+ [cytosol] + Phosphate [cytosol] + Phosphatidylethanolamine (ditetradec-7-enoyl, n-C14:1) [periplasm]
   Genes: WP_068460991.1 or WP_083509494.1

75. Phosphatidylethanolamine transport via ABC system (n-C16:0, periplasm)
   ATP [cytosol] + H2O [cytosol] + Phosphatidylethanolamine (dihexadecanoyl, n-C16:0) [cytosol] -> ADP [cytosol] + H+ [cytosol] + Phosphate [cytosol] + Phosphatidylethanolamine (dihexadecanoyl, n-C16:0) [periplasm]
   Genes: WP_068460991.1 or WP_083509494.1

76. Phosphatidylethanolamine transport via ABC system (n-C16:1, periplasm)
   ATP [cytosol] + H2O [cytosol] + Phosphatidylethanolamine (dihexadec-9enoyl, n-C16:1) [cytosol] -> ADP [cytosol] + H+ [cytosol] + Phosphate [cytosol] + Phosphatidylethanolamine (dihexadec-9enoyl, n-C16:1) [periplasm]
   Genes: WP_068460991.1 or WP_083509494.1

77. Phosphatidylethanolamine transport via ABC system (n-C18:0, periplasm)
   ATP [cytosol] + H2O [cytosol] + Phosphatidylethanolamine (dioctadecanoyl, n-C18:0) [cytosol] -> ADP [cytosol] + H+ [cytosol] + Phosphate [cytosol] + Phosphatidylethanolamine (dioctadecanoyl, n-C18:0) [periplasm]
   Genes: WP_068460991.1 or WP_083509494.1

78. Phosphatidylethanolamine transport via ABC system (n-C18:1, periplasm)
   ATP [cytosol] + H2O [cytosol] + Phosphatidylethanolamine (dioctadec-11-enoyl, n-C18:1) [cytosol] -> ADP [cytosol] + H+ [cytosol] + Phosphate [cytosol] + Phosphatidylethanolamine (dioctadec-11-enoyl, n-C18:1) [periplasm]
   Genes: WP_068460991.1 or WP_083509494.1

79. Phosphatidylglycerol transport via ABC system (n-C12:0, periplasm)
   ATP [cytosol] + H2O [cytosol] + Phosphatidylglycerol (didodecanoyl, n-C12:0) [cytosol] -> ADP [cytosol] + H+ [cytosol] + Phosphate [cytosol] + Phosphatidylglycerol (didodecanoyl, n-C12:0) [periplasm]
   Genes: WP_068460991.1 or WP_083509494.1

80. Phosphatidylglycerol transport via ABC system (n-C14:0, periplasm)
   ATP [cytosol] + H2O [cytosol] + Phosphatidylglycerol (ditetradecanoyl, n-C14:0) [cytosol] -> ADP [cytosol] + H+ [cytosol] + Phosphate [cytosol] + Phosphatidylglycerol (ditetradecanoyl, n-C14:0) [periplasm]
   Genes: WP_068460991.1 or WP_083509494.1

81. Phosphatidylglycerol transport via ABC system (n-C14:1, periplasm)
   ATP [cytosol] + H2O [cytosol] + Phosphatidylglycerol (ditetradec-7-enoyl, n-C14:1) [cytosol] -> ADP [cytosol] + H+ [cytosol] + Phosphate [cytosol] + Phosphatidylglycerol (ditetradec-7-enoyl, n-C14:1) [periplasm]
   Genes: WP_068460991.1 or WP_083509494.1

82. Phosphatidylglycerol transport via ABC system (n-C16:0, periplasm)
   ATP [cytosol] + H2O [cytosol] + Phosphatidylglycerol (dihexadecanoyl, n-C16:0) [cytosol] -> ADP [cytosol] + H+ [cytosol] + Phosphate [cytosol] + Phosphatidylglycerol (dihexadecanoyl, n-C16:0) [periplasm]
   Genes: WP_068460991.1 or WP_083509494.1

83. Phosphatidylglycerol transport via ABC system (n-C16:1, periplasm)
   ATP [cytosol] + H2O [cytosol] + Phosphatidylglycerol (dihexadec-9-enoyl, n-C16:1) [cytosol] -> ADP [cytosol] + H+ [cytosol] + Phosphate [cytosol] + Phosphatidylglycerol (dihexadec-9-enoyl, n-C16:1) [periplasm]
   Genes: WP_068460991.1 or WP_083509494.1

84. Phosphatidylglycerol transport via ABC system (n-C18:0, periplasm)
   ATP [cytosol] + H2O [cytosol] + Phosphatidylglycerol (dioctadecanoyl, n-C18:0) [cytosol] -> ADP [cytosol] + H+ [cytosol] + Phosphate [cytosol] + Phosphatidylglycerol (dioctadecanoyl, n-C18:0) [periplasm]
   Genes: WP_068460991.1 or WP_083509494.1

85. Phosphatidylglycerol transport via ABC system (n-C18:1, periplasm)
   ATP [cytosol] + H2O [cytosol] + Phosphatidylglycerol (dioctadec-11-enoyl, n-C18:1) [cytosol] -> ADP [cytosol] + H+ [cytosol] + Phosphate [cytosol] + Phosphatidylglycerol (dioctadec-11-enoyl, n-C18:1) [periplasm]
   Genes: WP_068460991.1 or WP_083509494.1

86. Phosphatidylglycerophosphate transport via ABC system (n-C12:0, periplasm)
   ATP [cytosol] + H2O [cytosol] + Phosphatidylglycerophosphate (didodecanoyl, n-C12:0) [cytosol] -> ADP [cytosol] + H+ [cytosol] + Phosphate [cytosol] + Phosphatidylglycerophosphate (didodecanoyl, n-C12:0) [periplasm]
   Genes: WP_068460991.1 or WP_083509494.1

87. Phosphatidylglycerophosphate transport via ABC system (n-C14:0, periplasm)
   ATP [cytosol] + H2O [cytosol] + Phosphatidylglycerophosphate (ditetradecanoyl, n-C14:0) [cytosol] -> ADP [cytosol] + H+ [cytosol] + Phosphate [cytosol] + Phosphatidylglycerophosphate (ditetradecanoyl, n-C14:0) [periplasm]
   Genes: WP_068460991.1 or WP_083509494.1

88. Phosphatidylglycerophosphate transport via ABC system (n-C14:1, periplasm)
   ATP [cytosol] + H2O [cytosol] + Phosphatidylglycerophosphate (ditetradec-7-enoyl, n-C14:1) [cytosol] -> ADP [cytosol] + H+ [cytosol] + Phosphate [cytosol] + Phosphatidylglycerophosphate (ditetradec-7-enoyl, n-C14:1) [periplasm]
   Genes: WP_068460991.1 or WP_083509494.1

89. Phosphatidylglycerophosphate transport via ABC system (n-C16:0, periplasm)
   ATP [cytosol] + H2O [cytosol] + Phosphatidylglycerophosphate (dihexadecanoyl, n-C16:0) [cytosol] -> ADP [cytosol] + H+ [cytosol] + Phosphate [cytosol] + Phosphatidylglycerophosphate (dihexadecanoyl, n-C16:0) [periplasm]
   Genes: WP_068460991.1 or WP_083509494.1

90. Phosphatidylglycerophosphate transport via ABC system (n-C16:1, periplasm)
   ATP [cytosol] + H2O [cytosol] + Phosphatidylglycerophosphate (dihexadec-9-enoyl, n-C16:1) [cytosol] -> ADP [cytosol] + H+ [cytosol] + Phosphate [cytosol] + Phosphatidylglycerophosphate (dihexadec-9-enoyl, n-C16:1) [periplasm]
   Genes: WP_068460991.1 or WP_083509494.1

91. Phosphatidylglycerophosphate transport via ABC system (n-C18:0, periplasm)
   ATP [cytosol] + H2O [cytosol] + Phosphatidylglycerophosphate (dioctadecanoyl, n-C18:0) [cytosol] -> ADP [cytosol] + H+ [cytosol] + Phosphate [cytosol] + Phosphatidylglycerophosphate (dioctadecanoyl, n-C18:0) [periplasm]
   Genes: WP_068460991.1 or WP_083509494.1

92. Phosphatidylglycerophosphate transport via ABC system (n-C18:1, periplasm)
   ATP [cytosol] + H2O [cytosol] + Phosphatidylglycerophosphate (dioctadec-11-enoyl, n-C18:1) [cytosol] -> ADP [cytosol] + H+ [cytosol] + Phosphate [cytosol] + Phosphatidylglycerophosphate (dioctadec-11-enoyl, n-C18:1) [periplasm]
   Genes: WP_068460991.1 or WP_083509494.1

93. Inorganic diphosphatase (one proton translocation) (periplasm), EC 3.6.1.1
   H2O [cytosol] + Diphosphate [cytosol] -> 2 Phosphate [cytosol] + H+ [periplasm]
   Genes: WP_068459222.1

94. Na+/Propionate symporter (periplasm)
   Sodium [periplasm] + Propionate (n-C3:0) [periplasm] -> Sodium [cytosol] + Propionate (n-C3:0) [cytosol]

95. 3-phenylpropionate transport via proton symport, reversible (periplasm)
   H+ [periplasm] + Phenylpropanoate [periplasm] <-> H+ [cytosol] + Phenylpropanoate [cytosol]
   Genes: WP_068462583.1

96. L-Prolinylglycine (Pro-Gly) transport via ABC system (periplasm)
   ATP [cytosol] + H2O [cytosol] + L-Prolinylglycine [periplasm] -> ADP [cytosol] + H+ [cytosol] + Phosphate [cytosol] + L-Prolinylglycine [cytosol]

97. L-proline reversible transport via proton symport (periplasm)
   H+ [periplasm] + L-Proline [periplasm] <-> H+ [cytosol] + L-Proline [cytosol]
   Genes: WP_068461910.1

98. Salmochelin S4 transport via ABC system periplasm
   ATP [cytosol] + H2O [cytosol] + Salmochelin-S4 [cytosol] -> ADP [cytosol] + H+ [cytosol] + Phosphate [cytosol] + Salmochelin-S4 [periplasm]
   Genes: WP_083509364.1

99. Sulfite transport via ABC system (periplasm)
   ATP [cytosol] + H2O [cytosol] + Sulfite [periplasm] -> ADP [cytosol] + H+ [cytosol] + Phosphate [cytosol] + Sulfite [cytosol]
   Genes: WP_068463106.1 and WP_068463111.1 and WP_068463112.1 and WP_068463113.1

100. Sulfoacetate transport via ABC system (periplasm)
   ATP [cytosol] + H2O [cytosol] + Sulfoacetate [periplasm] -> ADP [cytosol] + H+ [cytosol] + Phosphate [cytosol] + Sulfoacetate [cytosol]

101. D Tartrate facilitated transport periplasm
   D-tartrate [periplasm] <-> D-tartrate [cytosol]

102. Taurine transport via ABC system (periplasm), EC 3.6.3.36
   ATP [cytosol] + H2O [cytosol] + Taurine [periplasm] -> ADP [cytosol] + H+ [cytosol] + Phosphate [cytosol] + Taurine [cytosol]
   Genes: WP_068461493.1 and WP_068461563.1 and WP_083509607.1

103. L-valine transport via ABC system (periplasm)
   ATP [cytosol] + H2O [cytosol] + L-Valine [periplasm] -> ADP [cytosol] + H+ [cytosol] + Phosphate [cytosol] + L-Valine [cytosol]
   Genes: WP_068462410.1 and WP_068462412.1 and WP_068462414.1 and WP_068462419.1 and WP_083509693.1

104. Citrate transport via succinate antiport (periplasm)
   Succinate [cytosol] + Citrate [periplasm] -> Citrate [cytosol] + Succinate [periplasm]

105. Succinate transport via proton symport (2 H) (periplasm)
   2 H+ [periplasm] + Succinate [periplasm] -> 2 H+ [cytosol] + Succinate [cytosol]
   Genes: WP_068459016.1

106. D-carnitine outward transport (H+ antiport)
   D-Carnitine [periplasm] + H+ [periplasm] <-> D-Carnitine [cytosol] + H+ [cytosol]
   Genes: WP_068461910.1

107. L-carnitine/D-carnitine antiporter (periplasm)
   D-Carnitine [cytosol] + L-Carnitine [periplasm] -> L-Carnitine [cytosol] + D-Carnitine [periplasm]

108. L-cysteine uptake via ABC system (periplasm), EC 3.6.3.21
   ATP [cytosol] + H2O [cytosol] + L-Cysteine [periplasm] -> ADP [cytosol] + L-Cysteine [cytosol] + H+ [cytosol] + Phosphate [cytosol]

109. L-cysteine export via facilitated transport
   L-Cysteine [cytosol] -> L-Cysteine [periplasm]
   Genes: WP_068463146.1

110. Indole transport via proton symport, irreversible (periplasm)
   H+ [cytosol] + Indole [cytosol] -> H+ [periplasm] + Indole [periplasm]
   Genes: WP_068458864.1 or (WP_068458863.1 and WP_068458864.1) or (WP_068458863.1 and WP_068463766.1) or (WP_068458863.1 and WP_068458864.1 and WP_083509593.1)

111. Indole transport via proton symport, reversible (periplasm)
   H+ [periplasm] + Indole [periplasm] <-> H+ [cytosol] + Indole [cytosol]

Subsystem: Transport, Inner Membrane